Pathway: Lysine biosynthesis - Candidatus Blochmanniella floridana
KEGG pathway bfl00300
Organism: Candidatus Blochmanniella floridana (Prokaryotes > Bacteria > Enterobacteria > Blochmanniella)
The steps and any description are KEGG's general ones. This genome's genes are matched to them by orthology.
Class: Metabolism > Amino acid metabolism

Lysine biosynthesis, succinyl-DAP pathway, aspartate => lysine (module M00016, partly present):
1) L-Aspartate => 4-Phospho-L-aspartate. ATP + L-Aspartate <=> ADP + 4-Phospho-L-aspartate (R00480, EC 2.7.2.4). Catalysed by bifunctional aspartokinase / homoserine dehydrogenase 1: thrA (Bfl111).
2) 4-Phospho-L-aspartate => L-Aspartate 4-semialdehyde. L-Aspartate 4-semialdehyde + Orthophosphate + NADP+ <=> 4-Phospho-L-aspartate + NADPH + H+ (R02291, EC 1.2.1.11). Catalysed by aspartate-semialdehyde dehydrogenase: asd (Bfl574).
3) L-Aspartate 4-semialdehyde => (2S,4S)-4-Hydroxy-2,3,4,5-tetrahydrodipicolinate. L-Aspartate 4-semialdehyde + Pyruvate <=> (2S,4S)-4-Hydroxy-2,3,4,5-tetrahydrodipicolinate + H2O (R10147, EC 4.3.3.7). Catalysed by 4-hydroxy-tetrahydrodipicolinate synthase: dapA (Bfl518).
4) (2S,4S)-4-Hydroxy-2,3,4,5-tetrahydrodipicolinate => 2,3,4,5-Tetrahydrodipicolinate. 2,3,4,5-Tetrahydrodipicolinate + NAD+ + H2O <=> (2S,4S)-4-Hydroxy-2,3,4,5-tetrahydrodipicolinate + NADH + H+ (R04198, EC 1.17.1.8). Catalysed by 4-hydroxy-tetrahydrodipicolinate reductase: dapB (Bfl121). Alternatively: 2,3,4,5-Tetrahydrodipicolinate + NADP+ + H2O <=> (2S,4S)-4-Hydroxy-2,3,4,5-tetrahydrodipicolinate + NADPH + H+ (R04199, EC 1.17.1.8). Catalysed by 4-hydroxy-tetrahydrodipicolinate reductase: dapB.
5) 2,3,4,5-Tetrahydrodipicolinate => N-Succinyl-2-L-amino-6-oxoheptanedioate. Succinyl-CoA + 2,3,4,5-Tetrahydrodipicolinate + H2O <=> CoA + N-Succinyl-2-L-amino-6-oxoheptanedioate (R04365, EC 2.3.1.117). Catalysed by 2,3,4,5-tetrahydropyridine-2,6-dicarboxylate N-succinyltransferase: dapD (Bfl269).
6) N-Succinyl-2-L-amino-6-oxoheptanedioate <=> N-Succinyl-LL-2,6-diaminoheptanedioate. Reaction R04475. No gene is listed for this step.
7) N-Succinyl-LL-2,6-diaminoheptanedioate => LL-2,6-Diaminoheptanedioate. N-Succinyl-LL-2,6-diaminoheptanedioate + H2O <=> Succinate + LL-2,6-Diaminoheptanedioate (R02734, EC 3.5.1.18). Catalysed by succinyl-diaminopimelate desuccinylase: dapE (Bfl517).
8) LL-2,6-Diaminoheptanedioate <=> meso-2,6-Diaminoheptanedioate (R02735, EC 5.1.1.7). Catalysed by diaminopimelate epimerase: dapF (Bfl579).
9) meso-2,6-Diaminoheptanedioate => L-Lysine. meso-2,6-Diaminoheptanedioate <=> L-Lysine + CO2 (R00451, EC 4.1.1.20). Catalysed by diaminopimelate decarboxylase: lysA (Bfl263).

Further reactions:
  meso-2,6-Diaminoheptanedioate => UDP-N-acetylmuramoyl-L-alanyl-gamma-D-glutamyl-meso-2,6-diaminopimelate. ATP + UDP-N-acetylmuramoyl-L-alanyl-D-glutamate + meso-2,6-Diaminoheptanedioate <=> ADP + Orthophosphate + UDP-N-acetylmuramoyl-L-alanyl-gamma-D-glutamyl-meso-2,6-diaminopimelate (R02788, EC 6.3.2.13). Catalysed by UDP-N-acetylmuramoyl-L-alanyl-D-glutamate--2,6-diaminopimelate ligase: murE (Bfl137).
  UDP-N-acetylmuramoyl-L-alanyl-gamma-D-glutamyl-meso-2,6-diaminopimelate => UDP-N-acetylmuramoyl-L-alanyl-D-glutamyl-6-carboxy-L-lysyl-D-alanyl-D-alanine. ATP + UDP-N-acetylmuramoyl-L-alanyl-gamma-D-glutamyl-meso-2,6-diaminopimelate + D-Alanyl-D-alanine <=> ADP + Orthophosphate + UDP-N-acetylmuramoyl-L-alanyl-D-glutamyl-6-carboxy-L-lysyl-D-alanyl-D-alanine (R04617, EC 6.3.2.10). Catalysed by UDP-N-acetylmuramoyl-tripeptide--D-alanyl-D-alanine ligase: murF (Bfl138).
  L-Homoserine <=> L-Aspartate 4-semialdehyde. L-Homoserine + NAD+ <=> L-Aspartate 4-semialdehyde + NADH + H+ (R01773, EC 1.1.1.3). Catalysed by bifunctional aspartokinase / homoserine dehydrogenase 1: thrA.
  L-Homoserine <=> L-Aspartate 4-semialdehyde. L-Homoserine + NADP+ <=> L-Aspartate 4-semialdehyde + NADPH + H+ (R01775, EC 1.1.1.3). Catalysed by bifunctional aspartokinase / homoserine dehydrogenase 1: thrA.
